A KEGG organism pathway
Organism: Nitrosopumilus adriaticus (Prokaryotes > Archaea > Nitrososphaerota > Nitrosopumilus)
Genes are placed on KEGG's reference pathway by orthology. The organism may not use every step.

## Reactions
* L-Aspartate => 4-Phospho-L-aspartate. ATP + L-Aspartate <=> ADP + 4-Phospho-L-aspartate (R00480, EC 2.7.2.4). Catalysed by aspartate kinase: NADRNF5_0115, NADRNF5_2066.
* Sulfate => Adenylyl sulfate. ATP + Sulfate <=> Diphosphate + Adenylyl sulfate (R00529, EC 2.7.7.4). Catalysed by sulfate adenylyltransferase: sat (NADRNF5_0017).

## Other genes on the map
* asd (NADRNF5_0306): Aspartate-semialdehyde dehydrogenase [K00133; EC 1.2.1.11]

The pathway described above: Monobactam biosynthesis - Nitrosopumilus adriaticus
KEGG pathway nin00261
Class: Metabolism > Biosynthesis of other secondary metabolites

Monobactams are beta-lactam antibiotics containing a monocyclic beta-lactam nucleus, which is structurally different from penicillin and cephalosporin core structures with another fused ring. This diagram shows biosynthesis of nocardicin A, a naturally occurring monobactam, via the pentapeptide formed by condensation of L-4-hydroxyphenylglycine (L-pHPG), L-arginine and L-serine. Other naturally occurring monobactams are also shown but the biosynthetic pathway is not yet fully characterized. Sulfazecin and other 3-aminomonobactamic acid derivatives are derived from serine or threonine, and tabtoxinine-beta-lactam is a phytotoxin. Aztreonam, a synthetic monobactam originally isolated as SQ 26,180 from Chromobacterium violaceum, is the first clinically used monobactam.
